Pathway: Valine, leucine and isoleucine biosynthesis - Nocardioides jishulii
KEGG pathway noi00290
Organism: Nocardioides jishulii (Prokaryotes > Bacteria > Actinomycetota > Nocardioides)
Derived from the reference map by orthology, which does not show that the pathway is active here.
Only part of this genome's gene assignments is listed here.
Class: Metabolism > Amino acid metabolism

[Valine/isoleucine biosynthesis, pyruvate => valine / 2-oxobutanoate => isoleucine (module M00019, complete in this genome)]
1. Pyruvate => (S)-2-Acetolactate. (S)-2-Acetolactate + CO2 <=> 2 Pyruvate (R00226, EC 2.2.1.6). Catalysed by acetolactate synthase I/II/III large subunit: FCL41_05205; acetolactate synthase I/III small subunit: ilvN (FCL41_05210).
2. (S)-2-Acetolactate <=> 3-Hydroxy-3-methyl-2-oxobutanoic acid (R05071, EC 1.1.1.86). Catalysed by ketol-acid reductoisomerase: ilvC (FCL41_05215).
3. 3-Hydroxy-3-methyl-2-oxobutanoic acid <=> (R)-2,3-Dihydroxy-3-methylbutanoate. (R)-2,3-Dihydroxy-3-methylbutanoate + NADP+ <=> 3-Hydroxy-3-methyl-2-oxobutanoic acid + NADPH + H+ (R04440, EC 1.1.1.86). Catalysed by ketol-acid reductoisomerase: ilvC.
- Alternative to steps 2-3: (S)-2-Acetolactate => (R)-2,3-Dihydroxy-3-methylbutanoate. (R)-2,3-Dihydroxy-3-methylbutanoate + NADP+ <=> (S)-2-Acetolactate + NADPH + H+ (R04439, EC 1.1.1.86). Catalysed by ketol-acid reductoisomerase: ilvC.
4. (R)-2,3-Dihydroxy-3-methylbutanoate => 3-Methyl-2-oxobutanoic acid. (R)-2,3-Dihydroxy-3-methylbutanoate <=> 3-Methyl-2-oxobutanoic acid + H2O (R04441, EC 4.2.1.9). Catalysed by dihydroxy-acid dehydratase: ilvD (FCL41_05170).
5. 3-Methyl-2-oxobutanoic acid => L-Valine. L-Valine + 2-Oxoglutarate <=> 3-Methyl-2-oxobutanoic acid + L-Glutamate (R01214, EC 2.6.1.42). Catalysed by branched-chain amino acid aminotransferase: FCL41_05275, FCL41_09565.
6. New starting compound: 2-Oxobutanoate => (S)-2-Aceto-2-hydroxybutanoate. Pyruvate + 2-Oxobutanoate <=> (S)-2-Aceto-2-hydroxybutanoate + CO2 (R08648, EC 2.2.1.6). Catalysed by acetolactate synthase I/II/III large subunit: FCL41_05205; acetolactate synthase I/III small subunit: ilvN.
7. (S)-2-Aceto-2-hydroxybutanoate <=> (R)-3-Hydroxy-3-methyl-2-oxopentanoate (R05069, EC 1.1.1.86). Catalysed by ketol-acid reductoisomerase: ilvC.
8. (R)-3-Hydroxy-3-methyl-2-oxopentanoate <=> (R)-2,3-Dihydroxy-3-methylpentanoate. (R)-2,3-Dihydroxy-3-methylpentanoate + NADP+ <=> (R)-3-Hydroxy-3-methyl-2-oxopentanoate + NADPH + H+ (R05068, EC 1.1.1.86). Catalysed by ketol-acid reductoisomerase: ilvC.
9. (R)-2,3-Dihydroxy-3-methylpentanoate => (S)-3-Methyl-2-oxopentanoic acid. (R)-2,3-Dihydroxy-3-methylpentanoate <=> (S)-3-Methyl-2-oxopentanoic acid + H2O (R05070, EC 4.2.1.9). Catalysed by dihydroxy-acid dehydratase: ilvD.
10. (S)-3-Methyl-2-oxopentanoic acid => L-Isoleucine. L-Isoleucine + 2-Oxoglutarate <=> (S)-3-Methyl-2-oxopentanoic acid + L-Glutamate (R02199, EC 2.6.1.42). Catalysed by branched-chain amino acid aminotransferase: FCL41_05275, FCL41_09565.

[Leucine biosynthesis, 2-oxoisovalerate => 2-oxoisocaproate (module M00432, complete in this genome)]
1. 3-Methyl-2-oxobutanoic acid + Acetyl-CoA => alpha-Isopropylmalate. alpha-Isopropylmalate + CoA <=> Acetyl-CoA + 3-Methyl-2-oxobutanoic acid + H2O (R01213, EC 2.3.3.13). Catalysed by 2-isopropylmalate synthase: leuA (FCL41_10900).
2. alpha-Isopropylmalate <=> (2R,3S)-3-Isopropylmalate. alpha-Isopropylmalate <=> 2-Isopropylmaleate + H2O (R03968, EC 4.2.1.33). Catalysed by 3-isopropylmalate/(R)-2-methylmalate dehydratase large subunit: leuC (FCL41_05380); 3-isopropylmalate/(R)-2-methylmalate dehydratase small subunit: leuD (FCL41_05385). Then: (2R,3S)-3-Isopropylmalate <=> 2-Isopropylmaleate + H2O (R04001, EC 4.2.1.33). Catalysed by 3-isopropylmalate/(R)-2-methylmalate dehydratase large subunit: leuC; 3-isopropylmalate/(R)-2-methylmalate dehydratase small subunit: leuD.
3. (2R,3S)-3-Isopropylmalate => 4-Methyl-2-oxopentanoate. (2R,3S)-3-Isopropylmalate + NAD+ <=> (2S)-2-Isopropyl-3-oxosuccinate + NADH + H+ (R04426, EC 1.1.1.85). Catalysed by 3-isopropylmalate dehydrogenase: FCL41_05270. Then: 4-Methyl-2-oxopentanoate + CO2 <=> (2S)-2-Isopropyl-3-oxosuccinate (R01652). Non-enzymatic.

[Isoleucine biosynthesis, pyruvate => 2-oxobutanoate (module M00535, partly present)]
1. Pyruvate => (R)-2-Methylmalate. Reaction R07399.
2. (R)-2-Methylmalate => 2-Methylmaleate. (R)-2-Methylmalate <=> 2-Methylmaleate + H2O (R03896, EC 4.2.1.35). Catalysed by 3-isopropylmalate/(R)-2-methylmalate dehydratase large subunit: leuC; 3-isopropylmalate/(R)-2-methylmalate dehydratase small subunit: leuD.
3. 2-Methylmaleate => D-erythro-3-Methylmalate. 2-Methylmaleate + H2O <=> D-erythro-3-Methylmalate (R03898, EC 4.2.1.35). Catalysed by 3-isopropylmalate/(R)-2-methylmalate dehydratase large subunit: leuC; 3-isopropylmalate/(R)-2-methylmalate dehydratase small subunit: leuD.
4. D-erythro-3-Methylmalate => 2-Oxobutanoate. 2-Oxobutanoate + CO2 + NADH + H+ <=> D-erythro-3-Methylmalate + NAD+ (R00994, EC 1.1.1.85). Catalysed by 3-isopropylmalate dehydrogenase: FCL41_05270.

[Further reactions]
- L-Threonine => 2-Oxobutanoate. L-Threonine <=> 2-Oxobutanoate + Ammonia (R00996, EC 4.3.1.19). Catalysed by threonine dehydratase: FCL41_03325, ilvA (FCL41_13520).
- 3-Methyl-2-oxobutanoic acid <=> L-Valine. L-Valine + Pyruvate <=> 3-Methyl-2-oxobutanoic acid + L-Alanine (R01215, EC 2.6.1.66). Catalysed by alanine-synthesizing transaminase: FCL41_16810.
- L-Leucine <=> 4-Methyl-2-oxopentanoate. L-Leucine + 2-Oxoglutarate <=> 4-Methyl-2-oxopentanoate + L-Glutamate (R01090, EC 2.6.1.42). Catalysed by branched-chain amino acid aminotransferase: FCL41_05275, FCL41_09565.

[Modules complete in this genome]
- Valine/isoleucine biosynthesis, pyruvate => valine / 2-oxobutanoate => isoleucine (M00019)
- Isoleucine biosynthesis, threonine => 2-oxobutanoate => isoleucine (M00570)
- Leucine biosynthesis, 2-oxoisovalerate => 2-oxoisocaproate (M00432)
